Multi-process regulation > Programmed Cell Death (PCD) system > PCD regulatory factor (ILP)
Sorghum bicolor, MapMan bin assignment (PLAZA 5.0)

Identifier: 27.2.10
Parent bin: Multi-process regulation > Programmed Cell Death (PCD) system

Genes assigned to this bin (3):
- LOC8082514 (uncharacterized LOC8082514)
- LOC8086411 (uncharacterized LOC8086411)
- Sobic.001G066500
